MapMan bin: Protein biosynthesis > ribosome biogenesis > small ribosomal subunit (SSU) > SSU proteome > component RPS21
Species: Anthoceros agrestis
Database: MapMan bin assignment (PLAZA 5.0)
Identifier: 17.1.3.1.23
Parent bin: Protein biosynthesis > ribosome biogenesis > small ribosomal subunit (SSU) > SSU proteome

Genes assigned to this bin (1):
- AagrBONN_evm.TU.Sc2ySwM_368.2558
